One subsystem of AGORA 1.03 Staphylococcus caprae C87, a genome-scale metabolic model of Staphylococcus caprae C87: 81 reactions and 34 genes.

1. R07384
   CMP + 2 H+ + Plasmenylethanolamine <=> 1-Alkenyl-2-acylglycerol + CDP-ethanolamine(1-)  (cytosol)
   Genes: g.1456.peg.2187

2. CDP-glycerol polyglycerophosphate glycerophosphotransferase
   N-Acetyl-beta-D-mannosaminyl-1,4-N-acetyl-D- glucosaminyldiphosphoundecaprenol + 45 CDPglycerol <=> 45 CMP + 45 H+ + Prenol-45n teichoic acid  (cytosol)
   Genes: g.1456.peg.1684 and g.1456.peg.1062

3. D-alanine-polyphosphoribitol ligase
   45 D-alanine + 45 ATP + Prenol-45n teichoic acid => 45 AMP + 45 H2O + 45 Diphosphate + Prenol-45n teichoic acid-alanine substituted  (cytosol)
   Genes: g.1456.peg.1606 and g.1456.peg.1395 and g.1456.peg.1707 and g.1456.peg.1931

4. Teichoic acid D-alanine substituted export
   Peptidoglycan polymer (n-1 subunits) + Prenol-45n teichoic acid-alanine substituted <=> glycerol teichoic acid (n=45), linked, D-ala substituted + Undecaprenyl phosphate  (cytosol)
   Genes: (g.1456.peg.1137 or g.1456.peg.66) and (g.1456.peg.930 or g.1456.peg.1727)

5. UDP-N-acetylglucosamine:undecaprenylphosphate N-acetylglucosamine -1-phosphate transferase
   UDP-N-acetyl-alpha-D-glucosamine(2-) + Undecaprenyl phosphate => UMP + Undecaprenyl diphospho N-acetyl-glucosamine  (cytosol)
   Genes: g.1456.peg.52

6. Minor teichoic acid synthesis (n=30)
   H2O + 30 UDP-N-acetyl-D-galactosamine(2-) + 30 UDPglucose <=> minor teichoic acid (acetylgalactosamine glucose phosphate, n=30) + 30 UDP + 30 UMP  (cytosol)
   Genes: unknown gene

7. phospho-N-acetylmuramoyl-pentapeptide-transferase (gamma-glutamate), EC 2.7.8.13
   UDP-N-acetylmuramoyl-L-alanyl-gamma-D-glutamyl-L-lysyl-D-alanyl-D-alanine + Undecaprenyl phosphate => Undecaprenyl-diphospho-N-acetylmuramoyl-L-alanyl-gamma-D-glutamyl-L-lysyl-D-alanyl-D-alanine + UMP  (cytosol)
   Genes: g.1456.peg.2187

8. UDP-N-acetylglucosamine-N-acetylmuramyl-(pentapeptide)pyrophosphoryl-undecaprenol N-acetylglucosamine transferase, EC 2.4.1.227
   Undecaprenyl-diphospho-N-acetylmuramoyl-L-alanyl-gamma-D-glutamyl-L-lysyl-D-alanyl-D-alanine + UDP-N-acetyl-alpha-D-glucosamine(2-) => H+ + Undecaprenyl-diphospho-N-acetylmuramoyl-(N-acetylglucosamine)-L-alanyl-gamma-D-glutamyl-L-lysyl-D-alanyl-D-alanine + UDP  (cytosol)
   Genes: g.1456.peg.2016

9. glutamine synthetase (uaaGgla), EC 6.3.1.2, 6.3.5.-
   ATP + Ammonium + Undecaprenyl-diphospho-N-acetylmuramoyl-(N-acetylglucosamine)-L-alanyl-gamma-D-glutamyl-L-lysyl-D-alanyl-D-alanine => ADP + H+ + phosphate + Undecaprenyl-diphospho-N-acetylmuramoyl-(N-acetylglucosamine)-L-alanyl-D-isoglutaminyl-L-lysyl-D-alanyl-D-alanine  (cytosol)
   Genes: g.1456.peg.2033

10. phospho-N-acetylmuramoyl-pentapeptide-transferase (meso-2,6-diaminopimelate), EC 2.7.8.13
   Undecaprenyl phosphate + UDP-N-acetylmuramoyl-L-alanyl-D-glutamyl-meso-2,6-diaminopimeloyl-D-alanyl-D-alanine => Undecaprenyl-diphospho-N-acetylmuramoyl-L-alanyl-D-glutamyl-meso-2,6-diaminopimeloyl-D-alanyl-D-alanine + UMP  (cytosol)
   Genes: g.1456.peg.2187

11. UDP-N-acetylglucosamine-N-acetylmuramyl-(pentapeptide)pyrophosphoryl-undecaprenol N-acetylglucosamine transferase, EC 2.4.1.227
   UDP-N-acetyl-alpha-D-glucosamine(2-) + Undecaprenyl-diphospho-N-acetylmuramoyl-L-alanyl-D-glutamyl-meso-2,6-diaminopimeloyl-D-alanyl-D-alanine => H+ + Undecaprenyl-diphospho-N-acetylmuramoyl-(N-acetylglucosamine)-L-ala-D-glu-meso-2,6-diaminopimeloyl-D-ala-D-ala + UDP  (cytosol)
   Genes: g.1456.peg.2016

12. glutamine synthetase (uaagmda), EC 6.3.1.2
   ATP + Ammonium + Undecaprenyl-diphospho-N-acetylmuramoyl-(N-acetylglucosamine)-L-ala-D-glu-meso-2,6-diaminopimeloyl-D-ala-D-ala => ADP + H+ + phosphate + Undecaprenyl-diphospho-N-acetylmuramoyl-(N-acetylglucosamine)-L-alanyl-D-glutaminyl-meso-2,6-diaminopimeloyl-D-alanyl-D-alanine  (cytosol)
   Genes: g.1456.peg.2033

13. Peptidoglycan subunit synthesis
   Peptidoglycan polymer (n-1 subunits) + H+ + Undecaprenyl-diphospho-N-acetylmuramoyl-(N-acetylglucosamine)-L-ala-D-glu-meso-2,6-diaminopimeloyl-D-ala-D-ala => Peptidoglycan polymer (n subunits) + CO2 + Undecaprenyl diphosphate  (cytosol)
   Genes: g.1456.peg.2320 or g.1456.peg.355

14. undecaprenyl-diphosphatase
   H2O + Undecaprenyl diphosphate => H+ + phosphate + Undecaprenyl phosphate  (cytosol)
   Genes: g.1456.peg.1303

15. Teichoic acid glucose substituted export
   Peptidoglycan polymer (n-1 subunits) + Prenol-45n teichoic acid-glucose substituted <=> glycerol teichoic acid (n=45), linked, glucose substituted + Undecaprenyl phosphate  (cytosol)
   Genes: (g.1456.peg.1727 or g.1456.peg.930) and (g.1456.peg.1137 or g.1456.peg.66)

16. Teichoic acid unsubstituted export
   Peptidoglycan polymer (n-1 subunits) + Prenol-45n teichoic acid <=> glycerol teichoic acid (n=45), linked, unsubstituted + Undecaprenyl phosphate  (cytosol)
   Genes: (g.1456.peg.1727 or g.1456.peg.930) and (g.1456.peg.1137 or g.1456.peg.66)

17. Polyglycerol-phosphate alpha-glucosyltransferase
   Prenol-45n teichoic acid + 45 UDPglucose <=> 45 H+ + Prenol-45n teichoic acid-glucose substituted + 45 UDP  (cytosol)
   Genes: g.1456.peg.2420 or g.1456.peg.728 or g.1456.peg.1966 or g.1456.peg.1594

18. Ethanolamine ammonia-lyase, EC 4.3.1.7
   Ethanolamine => acetaldehyde + Ammonium  (cytosol)
   Genes: g.1456.peg.591

19. Ethanolamine phosphorylase
   Ethanolamine + phosphate => (2-Aminoethyl)phosphonate + Hydrogen peroxide  (cytosol)
   Genes: g.1456.peg.1729

20. glucosamine-1-phosphate N-acetyltransferase, EC 2.3.1.157, 2.3.1.4
   Acetyl-CoA + D-Glucosamine 1-phosphate => N-Acetyl-D-glucosamine 1-phosphate + CoA + H+  (cytosol)
   Genes: 435838.3.peg.20

21. glutamine synthetase (uaaAgld), EC 6.3.1.2
   ATP + Ammonium + Undecaprenyl-diphospho-N-acetylmuramoyl-(N-acetylglucosamine)-L-alanyl-D-glutamyl-L-lysyl-D-alanyl-D-alanine => ADP + H+ + phosphate + Undecaprenyl-diphospho-N-acetylmuramoyl-(N-acetylglucosamine)-L-alanyl-D-glutaminyl-L-lysyl-D-alanyl-D-alanine  (cytosol)
   Genes: g.1456.peg.2033

22. Hexadecanoyl(palmitoyl)-glycerol-3-phosphate O-acyltransferase
   Glycerol 3-phosphate + fa6coa,Iso-C16:0 CoA Isohexadecanoyl-CoA <=> 1-hexadecanoyl-sn-glycerol 3-phosphate + CoA  (cytosol)
   Genes: g.1456.peg.2160 and g.1456.peg.2409

23. isoheptadecanoyl-UDP-glucosyltransferase (monoglucosyl)
   1,2-Diisoheptadecanoyl-sn-glycerol + UDPglucose <=> H+ + Monoglucosyl-1,2 diisoheptadecanoylglycerol + UDP  (cytosol)
   Genes: g.1456.peg.1998

24. isoheptadecanoyl-UDP-glucosyltransferase (diglucosyl)
   Monoglucosyl-1,2 diisoheptadecanoylglycerol + UDPglucose <=> Diglucosyl-1,2 diisoheptadecanoylglycerol + H+ + UDP  (cytosol)
   Genes: g.1456.peg.1998

25. isoheptadecanoyl-lipoteichoic acid synthesis (n=24), linked, unsubstituted
   24 CDPglycerol + Diglucosyl-1,2 diisoheptadecanoylglycerol <=> 24 CMP + 24 H+ + Isoheptadecanoyllipoteichoic acid (n=24), linked, unsubstituted  (cytosol)
   Genes: g.1456.peg.1684

26. Isoheptadecanoyl-lipoteichoic acid synthesis n=24 linked glucose substituted
   Isoheptadecanoyllipoteichoic acid (n=24), linked, unsubstituted + 24 UDPglucose <=> 24 H+ + Isoheptadecanoyllipoteichoic acid (n=24), linked, glucose substituted + 24 UDP  (cytosol)
   Genes: g.1456.peg.2420 or g.1456.peg.728 or g.1456.peg.1966 or g.1456.peg.1594

27. Isoheptadecanoyl-lipoteichoic acid synthesis n=24 unlinked D-alanine substituted
   24 D-alanine + 24 ATP + Isoheptadecanoyllipoteichoic acid (n=24), linked, unsubstituted => 24 AMP + 24 H2O + Isoheptadecanoyllipoteichoic acid (n=24), linked, D-alanine substituted + 24 Diphosphate  (cytosol)
   Genes: g.1456.peg.1931

28. isoheptadecanoyl-lipoteichoic acid synthesis (n=24), linked, N-acetylglucosamine substituted
   Isoheptadecanoyllipoteichoic acid (n=24), linked, unsubstituted + 24 UDP-N-acetyl-alpha-D-glucosamine(2-) <=> 24 H+ + Isoheptadecanoyllipoteichoic acid (n=24), linked, N-acetyl-D-glucosamine + 24 UDP  (cytosol)
   Genes: g.1456.peg.52

29. isopentadecanoyl-UDP-glucosyltransferase (monoglucosyl)
   1,2-Diisopentadecanoyl-sn-glycerol + UDPglucose <=> H+ + Monoglucosyl-1,2 diisopentadecanoylglycerol + UDP  (cytosol)
   Genes: g.1456.peg.1998

30. isopentadecanoyl-UDP-glucosyltransferase (diglucosyl)
   Monoglucosyl-1,2 diisopentadecanoylglycerol + UDPglucose <=> Diglucosyl-1,2 diisopentadecanoylglycerol + H+ + UDP  (cytosol)
   Genes: g.1456.peg.1998

31. isopentadecanoyl-lipoteichoic acid synthesis (n=24), linked, unsubstituted
   24 CDPglycerol + Diglucosyl-1,2 diisopentadecanoylglycerol <=> 24 CMP + 24 H+ + Isopentadecanoyllipoteichoic acid (n=24), linked, unsubstituted  (cytosol)
   Genes: g.1456.peg.1684

32. Isopentadecanoyl-lipoteichoic acid synthesis n=24 linked glucose substituted
   Isopentadecanoyllipoteichoic acid (n=24), linked, unsubstituted + 24 UDPglucose <=> 24 H+ + Isopentadecanoyllipoteichoic acid (n=24), linked, glucose substituted + 24 UDP  (cytosol)
   Genes: g.1456.peg.2420 or g.1456.peg.1594 or g.1456.peg.728 or g.1456.peg.1966

33. Isopentadecanoyl-lipoteichoic acid synthesis n=24 unlinked D-alanine substituted
   24 D-alanine + 24 ATP + Isopentadecanoyllipoteichoic acid (n=24), linked, unsubstituted => 24 AMP + 24 H2O + Isopentadecanoyllipoteichoic acid (n=24), linked, D-alanine substituted + 24 Diphosphate  (cytosol)
   Genes: g.1456.peg.1931

34. isopentadecanoyl-lipoteichoic acid synthesis (n=24), linked, N-acetylglucosamine substituted
   Isopentadecanoyllipoteichoic acid (n=24), linked, unsubstituted + 24 UDP-N-acetyl-alpha-D-glucosamine(2-) <=> 24 H+ + Isopentadecanoyllipoteichoic acid (n=24), linked, N-acetyl-D-glucosamine + 24 UDP  (cytosol)
   Genes: g.1456.peg.52

35. isotetradecanoyl-UDP-glucosyltransferase (monoglucosyl)
   1,2-Diisotetradecanoyl-sn-glycerol + UDPglucose <=> H+ + Monoglucosyl-1,2 diisotetradecanoylglycerol + UDP  (cytosol)
   Genes: g.1456.peg.1998

36. isotetradecanoyl-UDP-glucosyltransferase (diglucosyl)
   Monoglucosyl-1,2 diisotetradecanoylglycerol + UDPglucose <=> Diglucosyl-1,2 diisotetradecanoylglycerol + H+ + UDP  (cytosol)
   Genes: g.1456.peg.1998

37. isotetradecanoyl-lipoteichoic acid synthesis (n=24), linked, unsubstituted
   24 CDPglycerol + Diglucosyl-1,2 diisotetradecanoylglycerol <=> 24 CMP + 24 H+ + Isotetradecanoyllipoteichoic acid (n=24), linked, unsubstituted  (cytosol)
   Genes: g.1456.peg.1684

38. Isotetradecanoyl-lipoteichoic acid synthesis n=24 linked glucose substituted
   Isotetradecanoyllipoteichoic acid (n=24), linked, unsubstituted + 24 UDPglucose <=> 24 H+ + Isotetradecanoyllipoteichoic acid (n=24), linked, glucose substituted + 24 UDP  (cytosol)
   Genes: g.1456.peg.1594 or g.1456.peg.728 or g.1456.peg.1966 or g.1456.peg.2420

39. Isotetradecanoyl-lipoteichoic acid synthesis n=24 unlinked D-alanine substituted
   24 D-alanine + 24 ATP + Isotetradecanoyllipoteichoic acid (n=24), linked, unsubstituted => 24 AMP + 24 H2O + Isotetradecanoyllipoteichoic acid (n=24), linked, D-alanine substituted + 24 Diphosphate  (cytosol)
   Genes: g.1456.peg.1931

40. isotetradecanoyl-lipoteichoic acid synthesis (n=24), linked, N-acetylglucosamine substituted
   Isotetradecanoyllipoteichoic acid (n=24), linked, unsubstituted + 24 UDP-N-acetyl-alpha-D-glucosamine(2-) <=> 24 H+ + Isotetradecanoyllipoteichoic acid (n=24), linked, N-acetyl-D-glucosamine + 24 UDP  (cytosol)
   Genes: g.1456.peg.52

41. isohexadecanoyl-UDP-glucosyltransferase (monoglucosyl)
   1,2-Diisohexadecanoyl-sn-glycerol + UDPglucose <=> H+ + Monoglucosyl-1,2 diisohexadecanoylglycerol + UDP  (cytosol)
   Genes: g.1456.peg.1998

42. isohexadecanoyl-UDP-glucosyltransferase (diglucosyl)
   Monoglucosyl-1,2 diisohexadecanoylglycerol + UDPglucose <=> Diglucosyl-1,2 diisohexadecanoylglycerol + H+ + UDP  (cytosol)
   Genes: g.1456.peg.1998

43. isohexadecanoyl-lipoteichoic acid synthesis (n=24), linked, unsubstituted
   24 CDPglycerol + Diglucosyl-1,2 diisohexadecanoylglycerol <=> 24 CMP + 24 H+ + Isohexadecanoyllipoteichoic acid (n=24), linked, unsubstituted  (cytosol)
   Genes: g.1456.peg.1684

44. Isohexadecanoyl-lipoteichoic acid synthesis n=24 linked glucose substituted
   Isohexadecanoyllipoteichoic acid (n=24), linked, unsubstituted + 24 UDPglucose <=> 24 H+ + Isohexadecanoyllipoteichoic acid (n=24), linked, glucose substituted + 24 UDP  (cytosol)
   Genes: g.1456.peg.2420 or g.1456.peg.1594 or g.1456.peg.728 or g.1456.peg.1966

45. Isohexadecanoyl-lipoteichoic acid synthesis n=24 unlinked D-alanine substituted
   24 D-alanine + 24 ATP + Isohexadecanoyllipoteichoic acid (n=24), linked, unsubstituted => 24 AMP + 24 H2O + Isohexadecanoyllipoteichoic acid (n=24), linked, D-alanine substituted + 24 Diphosphate  (cytosol)
   Genes: g.1456.peg.1931

46. isohexadecanoyl-lipoteichoic acid synthesis (n=24), linked, N-acetylglucosamine substituted
   Isohexadecanoyllipoteichoic acid (n=24), linked, unsubstituted + 24 UDP-N-acetyl-alpha-D-glucosamine(2-) <=> 24 H+ + Isohexadecanoyllipoteichoic acid (n=24), linked, N-acetyl-D-glucosamine + 24 UDP  (cytosol)
   Genes: g.1456.peg.52

47. Myristoyl-UDP-glucosyltransferase monoglucosyl
   1,2-Diacyl-sn-glycerol (ditetradecanoyl, n-C14:0) + UDPglucose <=> H+ + Monoglucosyl-1,2 dimyristoylglycerol + UDP  (cytosol)
   Genes: g.1456.peg.1998

48. Myristoyl-UDP-glucosyltransferase diglucosyl
   Monoglucosyl-1,2 dimyristoylglycerol + UDPglucose <=> Diglucosyl-1,2 dimyristoylglycerol + H+ + UDP  (cytosol)
   Genes: g.1456.peg.1998

49. myristoyl-lipoteichoic acid synthesis (n=24), linked, unsubstituted
   24 CDPglycerol + Diglucosyl-1,2 dimyristoylglycerol <=> 24 CMP + 24 H+ + Myristoyllipoteichoic acid (n=24), linked, unsubstituted  (cytosol)
   Genes: g.1456.peg.1684

50. Myristoyl-lipoteichoic acid synthesis n=24 linked glucose substituted
   Myristoyllipoteichoic acid (n=24), linked, unsubstituted + 24 UDPglucose <=> 24 H+ + Myristoyllipoteichoic acid (n=24), linked, glucose substituted + 24 UDP  (cytosol)
   Genes: g.1456.peg.2420 or g.1456.peg.1594 or g.1456.peg.728 or g.1456.peg.1966

51. Myristoyl-lipoteichoic acid synthesis n=24 unlinked D-alanine substituted
   24 D-alanine + 24 ATP + Myristoyllipoteichoic acid (n=24), linked, unsubstituted => 24 AMP + 24 H2O + Myristoyllipoteichoic acid (n=24), linked, D-alanine substituted + 24 Diphosphate  (cytosol)
   Genes: g.1456.peg.1931

52. myristoyl-lipoteichoic acid synthesis (n=24), linked, N-acetylglucosamine substituted
   Myristoyllipoteichoic acid (n=24), linked, unsubstituted + 24 UDP-N-acetyl-alpha-D-glucosamine(2-) <=> 24 H+ + Myristoyllipoteichoic acid (n=24), linked, N-acetyl-D-glucosamine + 24 UDP  (cytosol)
   Genes: g.1456.peg.52

53. phosphoglucosamine mutase, EC 5.4.2.10
   D-Glucosamine 1-phosphate <=> D-Glucosamine 6-phosphate  (cytosol)
   Genes: 435838.3.peg.1533 or 435838.3.peg.547

54. Palmitoyl-UDP-glucosyltransferase monoglucosyl
   1,2-Diacyl-sn-glycerol (dihexadecanoyl, n-C16:0) + UDPglucose <=> H+ + Monoglucosyl-1,2 dipalmitoylglycerol + UDP  (cytosol)
   Genes: g.1456.peg.1998

55. Palmitoyl-UDP-glucosyltransferase diglucosyl
   Monoglucosyl-1,2 dipalmitoylglycerol + UDPglucose <=> Diglucosyl-1,2 dipalmitoylglycerol + H+ + UDP  (cytosol)
   Genes: g.1456.peg.1998

56. palmitoyl-lipoteichoic acid synthesis (n=24), linked, unsubstituted
   24 CDPglycerol + Diglucosyl-1,2 dipalmitoylglycerol <=> 24 CMP + 24 H+ + Palmitoyllipoteichoic acid (n=24), linked, unsubstituted  (cytosol)
   Genes: g.1456.peg.1684

57. Palmitoyl-lipoteichoic acid synthesis n=24 linked glucose substituted
   Palmitoyllipoteichoic acid (n=24), linked, unsubstituted + 24 UDPglucose <=> 24 H+ + Palmitoyllipoteichoic acid (n=24), linked, glucose substituted + 24 UDP  (cytosol)
   Genes: g.1456.peg.2420 or g.1456.peg.1594 or g.1456.peg.1966 or g.1456.peg.728

58. Palmitoyl-lipoteichoic acid synthesis n=24 unlinked D-alanine substituted
   24 D-alanine + 24 ATP + Palmitoyllipoteichoic acid (n=24), linked, unsubstituted => 24 AMP + 24 H2O + Palmitoyllipoteichoic acid (n=24), linked, D-alanine substituted + 24 Diphosphate  (cytosol)
   Genes: g.1456.peg.1931

59. palmitoyl-lipoteichoic acid synthesis (n=24), linked, N-acetylglucosamine substituted
   Palmitoyllipoteichoic acid (n=24), linked, unsubstituted + 24 UDP-N-acetyl-alpha-D-glucosamine(2-) <=> 24 H+ + Palmitoyllipoteichoic acid (n=24), linked, N-acetyl-D-glucosamine + 24 UDP  (cytosol)
   Genes: g.1456.peg.52

60. Stearoyl-glycerol-3-phosphate O-acyltransferase
   Glycerol 3-phosphate + Stearoyl-CoA (n-C18:0CoA) => 1-octadecanoyl-sn-glycerol 3-phosphate + CoA  (cytosol)
   Genes: g.1456.peg.2409 and g.1456.peg.2160

61. Stearoyl-UDP-glucosyltransferase monoglucosyl
   1,2-Diacyl-sn-glycerol (dioctadecanoyl, n-C18:0) + UDPglucose => H+ + Monoglucosyl-1,2 distearoylglycerol + UDP  (cytosol)
   Genes: g.1456.peg.1998

62. Stearoyl-UDP-glucosyltransferase diglucosyl
   Monoglucosyl-1,2 distearoylglycerol + UDPglucose => Diglucosyl-1,2 distearoylglycerol + H+ + UDP  (cytosol)
   Genes: g.1456.peg.1998

63. stearoyl-lipoteichoic acid synthesis (n=24), linked, unsubstituted
   24 CDPglycerol + Diglucosyl-1,2 distearoylglycerol <=> 24 CMP + 24 H+ + Stearoyllipoteichoic acid (n=24), linked, unsubstituted  (cytosol)
   Genes: g.1456.peg.1684

64. Stearoyl-lipoteichoic acsd synthesis n=24 linked glucose substituted
   Stearoyllipoteichoic acid (n=24), linked, unsubstituted + 24 UDPglucose <=> 24 H+ + Stearoyllipoteichoic acid (n=24), linked, glucose substituted + 24 UDP  (cytosol)
   Genes: g.1456.peg.1966 or g.1456.peg.728 or g.1456.peg.1594 or g.1456.peg.2420

65. Stearoyl-lipoteichoic acid synthesis n=24 unlinked D-alanine substituted
   24 D-alanine + 24 ATP + Stearoyllipoteichoic acid (n=24), linked, unsubstituted => 24 AMP + 24 H2O + 24 Diphosphate + Stearoyllipoteichoic acid (n=24), linked, D-alanine substituted  (cytosol)
   Genes: g.1456.peg.1931

66. stearoyl-lipoteichoic acid synthesis (n=24), linked, N-acetylglucosamine substituted
   Stearoyllipoteichoic acid (n=24), linked, unsubstituted + 24 UDP-N-acetyl-alpha-D-glucosamine(2-) <=> 24 H+ + Stearoyllipoteichoic acid (n=24), linked, N-acetyl-D-glucosamine + 24 UDP  (cytosol)
   Genes: g.1456.peg.52

67. Tetradecanoyl-CoA(myristoyl)-glycerol-3-phosphate O-acyltransferase
   Glycerol 3-phosphate + Tetradecanoyl-CoA (n-C14:0CoA) <=> 1-tetradecanoyl-sn-glycerol 3-phosphate + CoA  (cytosol)
   Genes: g.1456.peg.2409 and g.1456.peg.2160

68. anteisopentadecanoyl-lipoteichoic acid synthesis (n=24), linked, unsubstituted
   24 CDPglycerol + Diglucosyl-1,2 dianteisopentadecanoylglycerol <=> Anteisopentadecanoyllipoteichoic acid (n=24), linked, unsubstituted + 24 CMP + 24 H+  (cytosol)
   Genes: g.1456.peg.1684

69. Anteisopentadecanoyl-lipoteichoic acid synthesis n=24 linked glucose substituted
   Anteisopentadecanoyllipoteichoic acid (n=24), linked, unsubstituted + 24 UDPglucose <=> Anteisopentadecanoyllipoteichoic acid (n=24), linked, glucose substituted + 24 H+ + 24 UDP  (cytosol)
   Genes: g.1456.peg.2420 or g.1456.peg.1594 or g.1456.peg.1966 or g.1456.peg.728

70. Anteisopentadecanoyl-lipoteichoic acid synthesis n=24 unlinked D-alanine substituted
   Anteisopentadecanoyllipoteichoic acid (n=24), linked, unsubstituted + 24 D-alanine + 24 ATP => Anteisopentadecanoyllipoteichoic acid (n=24), linked, D-alanine substituted + 24 AMP + 24 H2O + 24 Diphosphate  (cytosol)
   Genes: g.1456.peg.1931

71. anteisopentadecanoyl-lipoteichoic acid synthesis (n=24), linked, N-acetylglucosamine substituted
   Anteisopentadecanoyllipoteichoic acid (n=24), linked, unsubstituted + 24 UDP-N-acetyl-alpha-D-glucosamine(2-) <=> Anteisopentadecanoyllipoteichoic acid (n=24), linked, N-acetyl-D-glucosamine + 24 H+ + 24 UDP  (cytosol)
   Genes: g.1456.peg.52

72. anteisoheptadecanoyl-lipoteichoic acid synthesis (n=24), linked, unsubstituted
   24 CDPglycerol + Diglucosyl-1,2 dianteisoheptadecanoylglycerol <=> Anteisoheptadecanoyllipoteichoic acid (n=24), linked, unsubstituted + 24 CMP + 24 H+  (cytosol)
   Genes: g.1456.peg.1684

73. Anteisoheptadecanoyl-lipoteichoic acid synthesis n=24 linked glucose substituted
   Anteisoheptadecanoyllipoteichoic acid (n=24), linked, unsubstituted + 24 UDPglucose <=> Anteisoheptadecanoyllipoteichoic acid (n=24), linked, glucose substituted + 24 H+ + 24 UDP  (cytosol)
   Genes: g.1456.peg.728 or g.1456.peg.1966 or g.1456.peg.1594 or g.1456.peg.2420

74. Anteisoheptadecanoyl-lipoteichoic acid synthesis n=24 unlinked D-alanine substituted
   Anteisoheptadecanoyllipoteichoic acid (n=24), linked, unsubstituted + 24 D-alanine + 24 ATP => Anteisoheptadecanoyllipoteichoic acid (n=24), linked, D-alanine substituted + 24 AMP + 24 H2O + 24 Diphosphate  (cytosol)
   Genes: g.1456.peg.1931

75. anteisoheptadecanoyl-lipoteichoic acid synthesis (n=24), linked, N-acetylglucosamine substituted
   Anteisoheptadecanoyllipoteichoic acid (n=24), linked, unsubstituted + 24 UDP-N-acetyl-alpha-D-glucosamine(2-) <=> Anteisoheptadecanoyllipoteichoic acid (n=24), linked, N-acetyl-D-glucosamine + 24 H+ + 24 UDP  (cytosol)
   Genes: g.1456.peg.52

76. UDP-N-acetylenolpyruvoylglucosamine reductase, EC 1.3.1.98
   H+ + NADPH + UDP-N-acetyl-3-O-(1-carboxyvinyl)-D-glucosamine => NADP+ + UDP-N-acetylmuramate  (cytosol)
   Genes: g.1456.peg.8

77. UDP-N-acetylmuramoyl-L-alanine synthetase, EC 6.3.2.8
   L-alanine + ATP + UDP-N-acetylmuramate => ADP + H+ + phosphate + UDP-N-acetylmuramoyl-L-alanine  (cytosol)
   Genes: g.1456.peg.300

78. UDP-N-acetylmuramoyl-L-alanyl-D-glutamate synthetase, EC 6.3.2.9
   ATP + D-Glutamate + UDP-N-acetylmuramoyl-L-alanine => ADP + H+ + phosphate + UDP-N-acetylmuramoyl-L-alanyl-D-glutamate  (cytosol)
   Genes: g.1456.peg.2022

79. UDP-N-acetylmuramoyl-L-alanyl-D-glutamyl-meso-2,6-diaminopimelate synthetase, EC 6.3.2.13
   meso-2,6-Diaminoheptanedioate + ATP + UDP-N-acetylmuramoyl-L-alanyl-D-glutamate => ADP + H+ + phosphate + UDP-N-acetylmuramoyl-L-alanyl-D-gamma-glutamyl-meso-2,6-diaminopimelate  (cytosol)
   Genes: unknown gene

80. UDP-N-acetylmuramoyl-L-alanyl-D-glutamyl-meso-2,6-diaminopimeloyl-D-alanyl-D-alanine synthetase, EC 6.3.2.10
   D-Alanyl-D-alanine + ATP + UDP-N-acetylmuramoyl-L-alanyl-D-gamma-glutamyl-meso-2,6-diaminopimelate => ADP + H+ + phosphate + UDP-N-acetylmuramoyl-L-alanyl-D-glutamyl-meso-2,6-diaminopimeloyl-D-alanyl-D-alanine  (cytosol)
   Genes: g.1456.peg.590

81. Undecaprenyl diphosphate synthase, EC 2.5.1, 2.5.1.31, 2.5.1.
   Farnesyl diphosphate + 8 Isopentenyl diphosphate => 8 Diphosphate + Undecaprenyl diphosphate  (cytosol)
   Genes: g.1456.peg.2038

Genes: g.1456.peg.52, g.1456.peg.1606, g.1456.peg.1395, g.1456.peg.1707, g.1456.peg.1931, g.1456.peg.2187, g.1456.peg.1684, g.1456.peg.1062, g.1456.peg.591, g.1456.peg.1729, 435838.3.peg.20, g.1456.peg.2033, g.1456.peg.2160, g.1456.peg.2409, g.1456.peg.1998, g.1456.peg.2320, g.1456.peg.355, 435838.3.peg.1533, 435838.3.peg.547, g.1456.peg.2420, g.1456.peg.728, g.1456.peg.1966, g.1456.peg.1594, g.1456.peg.1137, g.1456.peg.66, g.1456.peg.930, g.1456.peg.1727, g.1456.peg.2016, g.1456.peg.2022, g.1456.peg.300, g.1456.peg.8, g.1456.peg.1303, g.1456.peg.2038, g.1456.peg.590

Subsystem: Cell wall biosynthesis